Organism: Fonsecaea pedrosoi CBS 271.37. Proteins placed by automatic annotation (unreviewed entries).

Member: thymidylate synthase (EC 2.1.1.45). Genes: Z517_00649 (A0A0D2HL79)
  dUMP + (6R)-5,10-methylene-5,6,7,8-tetrahydrofolate = 7,8-dihydrofolate + dTMP [RHEA:12104]

Pathway: dTTP biosynthesis (pyrimidine metabolism) in Fonsecaea pedrosoi CBS 271.37.
